Glycerol degradation via glycerol kinase pathway in Lujinxingia litoralis

Class: Polyol metabolism. Proteins placed by automatic annotation (unreviewed entries).

Sub-pathway: sn-glycerol 3-phosphate from glycerol
Step 1 of 1: glycerol kinase (EC 2.7.1.30). Genes: glpK (DL240_07350, A0A328C9E5)
  glycerol + ATP = sn-glycerol 3-phosphate + ADP + H(+) [RHEA:21644]
